# Fatty acid degradation - Aromatoleum petrolei
KEGG pathway apet00071
Organism: Aromatoleum petrolei (Prokaryotes > Bacteria > Betaproteobacteria > Aromatoleum)
Genes are placed on KEGG's reference pathway by orthology. The organism may not use every step.
Class: Metabolism > Lipid metabolism

beta-Oxidation (module M00087, complete in this genome)
(1) Palmitoyl-CoA => trans-Hexadec-2-enoyl-CoA. Palmitoyl-CoA + FAD <=> trans-Hexadec-2-enoyl-CoA + FADH2 (R01279, EC 1.3.8.7, 1.3.8.8, 1.3.99.-). Catalysed by acyl-CoA dehydrogenase: ToN1_03370, ToN1_05070, ToN1_05490, ToN1_06450, ToN1_06520, acdA2 (ToN1_07400), ToN1_26870, ToN1_50500; long-chain-acyl-CoA dehydrogenase: ToN1_06430, acdA1 (ToN1_07000); acyl-CoA dehydrogenase: fadE (ToN1_21780).
(2) trans-Hexadec-2-enoyl-CoA <=> (S)-3-Hydroxyhexadecanoyl-CoA. (S)-3-Hydroxyhexadecanoyl-CoA <=> trans-Hexadec-2-enoyl-CoA + H2O (R04738, EC 4.2.1.17). Catalysed by enoyl-CoA hydratase: ToN1_32680, paaF (ToN1_46820); 3-hydroxyacyl-CoA dehydrogenase / enoyl-CoA hydratase / 3-hydroxybutyryl-CoA epimerase: badK1 (ToN1_06950), fadB (ToN1_21760); enoyl-CoA hydratase: ToN1_05770.
(3) (S)-3-Hydroxyhexadecanoyl-CoA <=> 3-Oxopalmitoyl-CoA. (S)-3-Hydroxyhexadecanoyl-CoA + NAD+ <=> 3-Oxopalmitoyl-CoA + NADH + H+ (R04737, EC 1.1.1.35). Catalysed by 3-hydroxyacyl-CoA dehydrogenase / enoyl-CoA hydratase / 3-hydroxybutyryl-CoA epimerase: badK1, fadB; 3-hydroxyacyl-CoA dehydrogenase: ToN1_02320, ToN1_02620, ToN1_21720.
(4) 3-Oxopalmitoyl-CoA <=> Tetradecanoyl-CoA + Acetyl-CoA. Tetradecanoyl-CoA + Acetyl-CoA <=> CoA + 3-Oxopalmitoyl-CoA (R03991, EC 2.3.1.16). Catalysed by acetyl-CoA acyltransferase: ToN1_02610, ToN1_03670, ToN1_06090, ToN1_21710.
(5) Tetradecanoyl-CoA => trans-Tetradec-2-enoyl-CoA. Tetradecanoyl-CoA + FAD <=> trans-Tetradec-2-enoyl-CoA + FADH2 (R03990, EC 1.3.8.7, 1.3.8.8, 1.3.99.-). Catalysed by acyl-CoA dehydrogenase: ToN1_03370, ToN1_05070, ToN1_05490, ToN1_06450, ToN1_06520, acdA2, ToN1_26870, ToN1_50500; long-chain-acyl-CoA dehydrogenase: ToN1_06430, acdA1; acyl-CoA dehydrogenase: fadE.
(6) trans-Tetradec-2-enoyl-CoA <=> (S)-3-Hydroxytetradecanoyl-CoA. (S)-3-Hydroxytetradecanoyl-CoA <=> trans-Tetradec-2-enoyl-CoA + H2O (R04740, EC 4.2.1.17). Catalysed by enoyl-CoA hydratase: ToN1_32680, paaF; 3-hydroxyacyl-CoA dehydrogenase / enoyl-CoA hydratase / 3-hydroxybutyryl-CoA epimerase: badK1, fadB; enoyl-CoA hydratase: ToN1_05770.
(7) (S)-3-Hydroxytetradecanoyl-CoA <=> 3-Oxotetradecanoyl-CoA. (S)-3-Hydroxytetradecanoyl-CoA + NAD+ <=> 3-Oxotetradecanoyl-CoA + NADH (R04739, EC 1.1.1.35). Catalysed by 3-hydroxyacyl-CoA dehydrogenase / enoyl-CoA hydratase / 3-hydroxybutyryl-CoA epimerase: badK1, fadB; 3-hydroxyacyl-CoA dehydrogenase: ToN1_02320, ToN1_02620, ToN1_21720.
(8) 3-Oxotetradecanoyl-CoA <=> Lauroyl-CoA + Acetyl-CoA. Lauroyl-CoA + Acetyl-CoA <=> CoA + 3-Oxotetradecanoyl-CoA (R03858, EC 2.3.1.16). Catalysed by acetyl-CoA acyltransferase: ToN1_02610, ToN1_03670, ToN1_06090, ToN1_21710.
(9) Lauroyl-CoA => 2-trans-Dodecenoyl-CoA. Lauroyl-CoA + FAD <=> 2-trans-Dodecenoyl-CoA + FADH2 (R03857, EC 1.3.8.7, 1.3.8.8, 1.3.99.-). Catalysed by acyl-CoA dehydrogenase: ToN1_03370, ToN1_05070, ToN1_05490, ToN1_06450, ToN1_06520, acdA2, ToN1_26870, ToN1_50500; long-chain-acyl-CoA dehydrogenase: ToN1_06430, acdA1; acyl-CoA dehydrogenase: fadE.
(10) 2-trans-Dodecenoyl-CoA <=> (S)-3-Hydroxydodecanoyl-CoA. (S)-3-Hydroxydodecanoyl-CoA <=> 2-trans-Dodecenoyl-CoA + H2O (R04170, EC 4.2.1.17). Catalysed by enoyl-CoA hydratase: ToN1_32680, paaF; 3-hydroxyacyl-CoA dehydrogenase / enoyl-CoA hydratase / 3-hydroxybutyryl-CoA epimerase: badK1, fadB; enoyl-CoA hydratase: ToN1_05770.
(11) (S)-3-Hydroxydodecanoyl-CoA <=> 3-Oxododecanoyl-CoA. (S)-3-Hydroxydodecanoyl-CoA + NAD+ <=> 3-Oxododecanoyl-CoA + NADH + H+ (R04741, EC 1.1.1.35). Catalysed by 3-hydroxyacyl-CoA dehydrogenase / enoyl-CoA hydratase / 3-hydroxybutyryl-CoA epimerase: badK1, fadB; 3-hydroxyacyl-CoA dehydrogenase: ToN1_02320, ToN1_02620, ToN1_21720.
(12) 3-Oxododecanoyl-CoA <=> Decanoyl-CoA + Acetyl-CoA. Decanoyl-CoA + Acetyl-CoA <=> CoA + 3-Oxododecanoyl-CoA (R04742, EC 2.3.1.16). Catalysed by acetyl-CoA acyltransferase: ToN1_02610, ToN1_03670, ToN1_06090, ToN1_21710.
(13) Decanoyl-CoA => trans-Dec-2-enoyl-CoA. Decanoyl-CoA + FAD <=> trans-Dec-2-enoyl-CoA + FADH2 (R04754, EC 1.3.8.7, 1.3.8.8, 1.3.99.-). Catalysed by acyl-CoA dehydrogenase: ToN1_03370, ToN1_05070, ToN1_05490, ToN1_06450, ToN1_06520, acdA2, ToN1_26870, ToN1_50500; long-chain-acyl-CoA dehydrogenase: ToN1_06430, acdA1; acyl-CoA dehydrogenase: fadE.
(14) trans-Dec-2-enoyl-CoA <=> (S)-Hydroxydecanoyl-CoA. (S)-Hydroxydecanoyl-CoA <=> trans-Dec-2-enoyl-CoA + H2O (R04744, EC 4.2.1.17). Catalysed by enoyl-CoA hydratase: ToN1_32680, paaF; 3-hydroxyacyl-CoA dehydrogenase / enoyl-CoA hydratase / 3-hydroxybutyryl-CoA epimerase: badK1, fadB; enoyl-CoA hydratase: ToN1_05770.
(15) (S)-Hydroxydecanoyl-CoA <=> 3-Oxodecanoyl-CoA. (S)-Hydroxydecanoyl-CoA + NAD+ <=> 3-Oxodecanoyl-CoA + NADH + H+ (R04743, EC 1.1.1.35). Catalysed by 3-hydroxyacyl-CoA dehydrogenase: ToN1_02320, ToN1_02620, ToN1_21720.
(16) 3-Oxodecanoyl-CoA <=> Octanoyl-CoA + Acetyl-CoA. Octanoyl-CoA + Acetyl-CoA <=> CoA + 3-Oxodecanoyl-CoA (R03778, EC 2.3.1.16). Catalysed by acetyl-CoA acyltransferase: ToN1_02610, ToN1_03670, ToN1_06090, ToN1_21710.
(17) Octanoyl-CoA => trans-Oct-2-enoyl-CoA. Octanoyl-CoA + FAD <=> trans-Oct-2-enoyl-CoA + FADH2 (R03777, EC 1.3.8.7, 1.3.8.8, 1.3.99.-). Catalysed by acyl-CoA dehydrogenase: ToN1_03370, ToN1_05070, ToN1_05490, ToN1_06450, ToN1_06520, acdA2, ToN1_26870, ToN1_50500; long-chain-acyl-CoA dehydrogenase: ToN1_06430, acdA1; acyl-CoA dehydrogenase: fadE.
(18) trans-Oct-2-enoyl-CoA <=> (S)-3-Hydroxyoctanoyl-CoA. (S)-3-Hydroxyoctanoyl-CoA <=> trans-Oct-2-enoyl-CoA + H2O (R04746, EC 4.2.1.17). Catalysed by enoyl-CoA hydratase: ToN1_32680, paaF; 3-hydroxyacyl-CoA dehydrogenase / enoyl-CoA hydratase / 3-hydroxybutyryl-CoA epimerase: badK1, fadB; enoyl-CoA hydratase: ToN1_05770.
(19) (S)-3-Hydroxyoctanoyl-CoA <=> 3-Oxooctanoyl-CoA. (S)-3-Hydroxyoctanoyl-CoA + NAD+ <=> 3-Oxooctanoyl-CoA + NADH + H+ (R04745, EC 1.1.1.35). Catalysed by 3-hydroxyacyl-CoA dehydrogenase / enoyl-CoA hydratase / 3-hydroxybutyryl-CoA epimerase: badK1, fadB; 3-hydroxyacyl-CoA dehydrogenase: ToN1_02320, ToN1_02620, ToN1_21720.
(20) 3-Oxooctanoyl-CoA <=> Hexanoyl-CoA + Acetyl-CoA. Hexanoyl-CoA + Acetyl-CoA <=> CoA + 3-Oxooctanoyl-CoA (R04747, EC 2.3.1.16). Catalysed by acetyl-CoA acyltransferase: ToN1_02610, ToN1_03670, ToN1_06090, ToN1_21710.
(21) Hexanoyl-CoA => trans-Hex-2-enoyl-CoA. Hexanoyl-CoA + FAD <=> trans-Hex-2-enoyl-CoA + FADH2 (R04751, EC 1.3.8.1, 1.3.8.7, 1.3.8.8, 1.3.99.-). Catalysed by butyryl-CoA dehydrogenase: ToN1_04960, ToN1_29900; acyl-CoA dehydrogenase: ToN1_03370, ToN1_05070, ToN1_05490, ToN1_06450, ToN1_06520, acdA2, ToN1_26870, ToN1_50500; long-chain-acyl-CoA dehydrogenase: ToN1_06430, acdA1; acyl-CoA dehydrogenase: fadE.
(22) trans-Hex-2-enoyl-CoA <=> (S)-Hydroxyhexanoyl-CoA. (S)-Hydroxyhexanoyl-CoA <=> trans-Hex-2-enoyl-CoA + H2O (R04749, EC 4.2.1.17). Catalysed by enoyl-CoA hydratase: ToN1_32680, paaF; 3-hydroxyacyl-CoA dehydrogenase / enoyl-CoA hydratase / 3-hydroxybutyryl-CoA epimerase: badK1, fadB.
(23) (S)-Hydroxyhexanoyl-CoA <=> 3-Oxohexanoyl-CoA. (S)-Hydroxyhexanoyl-CoA + NAD+ <=> 3-Oxohexanoyl-CoA + NADH + H+ (R04748, EC 1.1.1.35). Catalysed by 3-hydroxyacyl-CoA dehydrogenase / enoyl-CoA hydratase / 3-hydroxybutyryl-CoA epimerase: badK1, fadB; 3-hydroxyacyl-CoA dehydrogenase: ToN1_02320, ToN1_02620, ToN1_21720.
(24) 3-Oxohexanoyl-CoA <=> Butanoyl-CoA + Acetyl-CoA. Acetyl-CoA + Butanoyl-CoA <=> CoA + 3-Oxohexanoyl-CoA (R01177, EC 2.3.1.16, 2.3.1.9). Catalysed by acetyl-CoA C-acetyltransferase: ToN1_04780, ToN1_06700, tioL (ToN1_06750), ToN1_09310, fadA (ToN1_21770), ToN1_29890, thlA1 (ToN1_32160), thlA2 (ToN1_38670); acetyl-CoA acyltransferase: ToN1_02610, ToN1_03670, ToN1_06090, ToN1_21710.
(25) Butanoyl-CoA => Crotonoyl-CoA. Butanoyl-CoA + FAD <=> FADH2 + Crotonoyl-CoA (R01175, EC 1.3.8.1, 1.3.8.7, 1.3.99.-). Catalysed by butyryl-CoA dehydrogenase: ToN1_04960, ToN1_29900; acyl-CoA dehydrogenase: ToN1_03370, ToN1_05070, ToN1_05490, ToN1_06450, ToN1_06520, acdA2, ToN1_26870, ToN1_50500; acyl-CoA dehydrogenase: fadE.
(26) Crotonoyl-CoA <=> (S)-3-Hydroxybutanoyl-CoA. (S)-3-Hydroxybutanoyl-CoA <=> Crotonoyl-CoA + H2O (R03026, EC 4.2.1.17). Catalysed by enoyl-CoA hydratase: ToN1_32680, paaF; 3-hydroxyacyl-CoA dehydrogenase / enoyl-CoA hydratase / 3-hydroxybutyryl-CoA epimerase: badK1, fadB; enoyl-CoA hydratase: ToN1_05770.
(27) (S)-3-Hydroxybutanoyl-CoA <=> Acetoacetyl-CoA. (S)-3-Hydroxybutanoyl-CoA + NAD+ <=> Acetoacetyl-CoA + NADH + H+ (R01975, EC 1.1.1.35). Catalysed by 3-hydroxyacyl-CoA dehydrogenase / enoyl-CoA hydratase / 3-hydroxybutyryl-CoA epimerase: badK1, fadB; 3-hydroxyacyl-CoA dehydrogenase: ToN1_02320, ToN1_02620, ToN1_21720.
(28) Acetoacetyl-CoA <=> Acetyl-CoA. 2 Acetyl-CoA <=> CoA + Acetoacetyl-CoA (R00238, EC 2.3.1.16, 2.3.1.9). Catalysed by acetyl-CoA C-acetyltransferase: ToN1_04780, ToN1_06700, tioL, ToN1_09310, fadA, ToN1_29890, thlA1, thlA2; acetyl-CoA acyltransferase: ToN1_02610, ToN1_03670, ToN1_06090, ToN1_21710.

Further reactions
Hexadecanoic acid <=> Palmitoyl-CoA. ATP + Hexadecanoic acid + CoA <=> AMP + Palmitoyl-CoA + Diphosphate (R01280, EC 6.2.1.3). Catalysed by long-chain-fatty-acid---CoA ligase: ToN1_20000, fadD (ToN1_37460).
(S)-3-Hydroxybutanoyl-CoA <=> (R)-3-Hydroxybutanoyl-CoA (R03276, EC 5.1.2.3). Catalysed by 3-hydroxyacyl-CoA dehydrogenase / enoyl-CoA hydratase / 3-hydroxybutyryl-CoA epimerase: badK1, fadB.
Acyl-carrier protein + Long-chain fatty acid <=> Long-chain acyl-[acyl-carrier protein]. ATP + Long-chain fatty acid + Acyl-carrier protein <=> AMP + Diphosphate + Long-chain acyl-[acyl-carrier protein] (R01406, EC 6.2.1.20). Catalysed by acyl-[acyl-carrier-protein]-phospholipid O-acyltransferase / long-chain-fatty-acid--[acyl-carrier-protein] ligase: ToN1_27520.
Glutaryl-CoA => Crotonoyl-CoA. Glutaryl-CoA + FAD <=> FADH2 + Crotonoyl-CoA + CO2 (R02487, EC 1.3.8.6). Catalysed by glutaryl-CoA dehydrogenase: ToN1_25120.
Primary alcohol <=> Aldehyde. Primary alcohol + NAD+ <=> Aldehyde + NADH + H+ (R00623, EC 1.1.1.1). Catalysed by S-(hydroxymethyl)glutathione dehydrogenase / alcohol dehydrogenase: ToN1_40590.
Aldehyde <=> Fatty acid. Aldehyde + NAD+ + H2O <=> Fatty acid + NADH + H+ (R00631, EC 1.2.1.3). Catalysed by aldehyde dehydrogenase (NAD+): iad (ToN1_07310), aldA3 (ToN1_12400).
Oxidized rubredoxin => Reduced rubredoxin. 2 Reduced rubredoxin + NAD+ + H+ <=> 2 Oxidized rubredoxin + NADH (R02000, EC 1.18.1.1, 1.18.1.3). Catalysed by 3-phenylpropionate/trans-cinnamate dioxygenase ferredoxin reductase component: ToN1_06160, ToN1_32260; rubredoxin---NAD+ reductase: rubB (ToN1_01030), ToN1_24900.

Modules complete in this genome
beta-Oxidation, acyl-CoA synthesis (M00086)
beta-Oxidation (M00087)
